Glycerol degradation via glycerol kinase pathway in Drosophila sechellia

Class: Polyol metabolism. Proteins placed by automatic annotation (unreviewed entries).

Other members. Genes: Dsec\GM21324 (Dsec_GM21324, B4HNW3), Dsec\GM14527 (Dsec_GM14527, B4HTJ2), Dsec\GM14296 (Dsec_GM14296, B4HVC2), Dsec\GM14440 (Dsec_GM14440, B4HVZ4)
